Glycolysis in Cellulomonas gelida

Class: Carbohydrate degradation. Proteins placed by automatic annotation (unreviewed entries).

Sub-pathway: D-glyceraldehyde 3-phosphate and glycerone phosphate from D-glucose
Step 2 of 4: glucose-6-phosphate isomerase (EC 5.3.1.9). Genes: pgi (CGE01nite_04380, A0A4Y3KGQ1)
  alpha-D-glucose 6-phosphate = beta-D-fructose 6-phosphate [RHEA:11816]
Step 3 of 4: diphosphate--fructose-6-phosphate 1-phosphotransferase (EC 2.7.1.90). Genes: pfp (CGE01nite_27570, A0A4Y3KPC4)
  beta-D-fructose 6-phosphate + diphosphate = beta-D-fructose 1,6-bisphosphate + phosphate + H(+) [RHEA:13613]
Step 3 of 4: 6-phosphofructokinase (EC 2.7.1.11). Genes: pfkA1 (CGE01nite_14710, A0A4Y3KMN0), pfkA (CGE01nite_22850, A0A4Y3KNT3)
  beta-D-fructose 6-phosphate + ATP = beta-D-fructose 1,6-bisphosphate + ADP + H(+) [RHEA:16109]
Step 4 of 4: fructose-bisphosphate aldolase (EC 4.1.2.13). Genes: CGE01nite_16060 (A0A4Y3KMI8)
  beta-D-fructose 1,6-bisphosphate = D-glyceraldehyde 3-phosphate + dihydroxyacetone phosphate [RHEA:14729]

Sub-pathway: D-glyceraldehyde 3-phosphate from glycerone phosphate
Step 1 of 1: triose-phosphate isomerase (EC 5.3.1.1). Genes: tpiA (CGE01nite_00070, A0A4Y3KGF2)
  D-glyceraldehyde 3-phosphate = dihydroxyacetone phosphate [RHEA:18585]

Sub-pathway: pyruvate from D-glyceraldehyde 3-phosphate
Step 2 of 5: phosphoglycerate kinase (EC 2.7.2.3). Genes: pgk (CGE01nite_00060, A0A4Y3KI46)
  (2R)-3-phosphoglycerate + ATP = (2R)-3-phospho-glyceroyl phosphate + ADP [RHEA:14801]
Step 3 of 5: phosphoglycerate mutase (2,3-diphosphoglycerate-dependent) (EC 5.4.2.11); phosphoglycerate mutase (2,3-diphosphoglycerate-independent) (EC 5.4.2.12). Genes: gpmA (CGE01nite_18250, A0A4Y3KMG3)
  (2R)-2-phosphoglycerate = (2R)-3-phosphoglycerate [RHEA:15901]
Step 4 of 5: phosphopyruvate hydratase (EC 4.2.1.11). Genes: eno (CGE01nite_27280, A0A4Y3KNC3)
  (2R)-2-phosphoglycerate = phosphoenolpyruvate + H2O [RHEA:10164]
Step 5 of 5: pyruvate kinase (EC 2.7.1.40). Genes: CGE01nite_01570 (A0A4Y3KGW5)
  pyruvate + ATP = phosphoenolpyruvate + ADP + H(+) [RHEA:18157]
